Organism: Phaseolus vulgaris
Source: PlantRegMap
Method: promoter motif matches that lie in conserved elements or pass the FunTFBS conservation filter

Targets with a functional binding site (FunTFBS) (32):
Phvul.001G025200, Phvul.001G025800, Phvul.001G066500, Phvul.001G100800, Phvul.002G008300, Phvul.002G083400, Phvul.002G181000, Phvul.002G209700, Phvul.004G154900, Phvul.005G009300, Phvul.005G109900, Phvul.005G111300, Phvul.005G172100, Phvul.005G180100, Phvul.006G134600, Phvul.006G166000, Phvul.006G179700, Phvul.008G040500, Phvul.008G152300, Phvul.008G162500, Phvul.008G229700, Phvul.009G032100, Phvul.009G049900, Phvul.009G050000, Phvul.009G075800,
Phvul.009G081100, Phvul.009G083500, Phvul.010G121500, Phvul.010G157700, Phvul.011G046100, Phvul.011G099100, Phvul.011G213000

Targets with a motif in a conserved element (115):
Phvul.006G191900, Phvul.004G137800, Phvul.003G079000, Phvul.005G181900, Phvul.004G109400, Phvul.001G033400, Phvul.009G064300, Phvul.003G252000, Phvul.006G202300, Phvul.008G077000, Phvul.011G066400, Phvul.002G240200, Phvul.006G093400, Phvul.006G119700, Phvul.011G066200, Phvul.002G041700, Phvul.001G191800, Phvul.008G028100, Phvul.008G238600, Phvul.005G050600, Phvul.007G135500, Phvul.008G013500, Phvul.001G212000, Phvul.007G264400, Phvul.003G176200,
Phvul.010G006400, Phvul.001G111400, Phvul.007G238300, Phvul.001G123800, Phvul.008G136800, Phvul.007G135300, Phvul.003G183700, Phvul.010G099700, Phvul.008G192700, Phvul.004G020100, Phvul.003G202600, Phvul.004G098300, Phvul.009G084500, Phvul.007G142700, Phvul.001G081400, Phvul.001G266600, Phvul.003G281700, Phvul.009G049500, Phvul.008G236200, Phvul.008G234300, Phvul.009G032500, Phvul.003G248700, Phvul.005G113900, Phvul.004G060000, Phvul.007G002400,
Phvul.006G058100, Phvul.001G142500, Phvul.007G111200, Phvul.005G127200, Phvul.002G210200, Phvul.009G259600, Phvul.008G003200, Phvul.002G230700, Phvul.010G128400, Phvul.002G243700, Phvul.009G068000, Phvul.002G118400, Phvul.001G197800, Phvul.001G250300, Phvul.001G120400, Phvul.004G042300, Phvul.009G009700, Phvul.006G220500, Phvul.002G128400, Phvul.002G015100, Phvul.009G069900, Phvul.003G075300, Phvul.004G109900, Phvul.001G196100, Phvul.003G056200,
Phvul.007G243900, Phvul.002G326000, Phvul.011G147800, Phvul.001G161900, Phvul.006G115800, Phvul.005G114600, Phvul.008G051600, Phvul.001G231500, Phvul.001G117100, Phvul.008G284800, Phvul.007G185900, Phvul.011G107000, Phvul.002G134100, Phvul.007G125400, Phvul.009G157900, Phvul.009G029600, Phvul.009G223600, Phvul.011G011600, Phvul.002G106200, Phvul.007G084600, Phvul.006G220600, Phvul.011G030800, Phvul.011G127700, Phvul.006G183300, Phvul.008G027900,
Phvul.007G260000, Phvul.001G028200, Phvul.009G202300, Phvul.005G108600, Phvul.004G033800, Phvul.001G039300, Phvul.002G006100, Phvul.002G112200, Phvul.011G136900, Phvul.001G152400, Phvul.008G220400, Phvul.002G090100, Phvul.008G251200, Phvul.005G082500, Phvul.002G111200

Regulon: Phvul.004G097200 targets
